Organism: Prunus persica. Proteins placed by automatic annotation (unreviewed entries).

Other members. Genes: PRUPE_3G217100 (M5XDM7), PRUPE_1G153200 (M5XVV5)

Pathway: protein neddylation (protein modification) in Prunus persica.
